Cell cycle organisation > mitosis and meiosis > meiotic recombination > meiotic exit > meiotic exit regulator (MS5/TDM1)
Populus trichocarpa, MapMan bin assignment (PLAZA 5.0)

Identifier: 13.3.5.6.1
Parent bin: Cell cycle organisation > mitosis and meiosis > meiotic recombination > meiotic exit

Genes assigned to this bin (4):
- LOC18099175 (protein POLLENLESS 3-LIKE 2)
- LOC18101096 (protein POLLENLESS 3-LIKE 2)
- LOC18103518 (uncharacterized LOC18103518)
- LOC7471686 (uncharacterized LOC7471686)
